Organism: Marivirga sericea. Proteins placed by automatic annotation (unreviewed entries).

Sub-pathway: L-cysteine from L-homocysteine and L-serine
Step 1 of 2: cystathionine beta-synthase (EC 4.2.1.22). Genes: SAMN05661096_00963 (A0A1X7IR03)
  L-homocysteine + L-serine = L,L-cystathionine + H2O [RHEA:10112]

Sub-pathway: L-cysteine from L-serine
Step 2 of 2: cysteine synthase (EC 2.5.1.47). Genes: SAMN05661096_02595 (A0A1X7KDP0)
  O-acetyl-L-serine + hydrogen sulfide = L-cysteine + acetate [RHEA:14829]

Pathway: L-cysteine biosynthesis (amino-acid biosynthesis) in Marivirga sericea.
